Organism: Mus musculus (translated from human by orthology)

Regulation collected from pathway and interaction resources:
1. Cdk1 (Cyclin-dependent kinase 1) acts on [this gene product] [PhosphoSite, REACH, Sparser; PMID 30784594, 33008628]
2. Cdk2 (Cyclin-dependent kinase 2) acts on [this gene product] [HPRD, PhosphoSite, REACH, Sparser, iPTMnet, phosphoELM; PMID 33008628]
3. Signalling regulators without a cited paper, each activates [this gene product]: A0A0G2JGW6, Cdk4, Cdk5, Prkca, Wee1 [PhosphoNetworks, Wang]; Bmpr1b, Btk, Clk2, Fgr, Pak1, Pdpk1, Prkaa2, Prkcd, Prkci, Stk38 [Wang]
4. Phosphorylation at Thr163 by Cdk1 [PhosphoSite, REACH, Sparser; PMID 33008628]; Cdk2 [HPRD, PhosphoSite, REACH, Sparser, phosphoELM; PMID 33008628]
5. Binding partners, no direction known: Casc3 [DIP, HINT, HPRD, HuRI, IntAct, Lit-BM-17, SPIKE; PMID 16170325, 18066079, 19478851, 14973490, 16209946, 16601204, 16797590, 16923391, 16931718, 19033377, 19410547, 20479275, 22522823, 23084401, 28502770, 29301961, 30728453, 33961781, 35271311, 35705093, 32296183, 22961380, 17145710]; Ccdc174 [HINT, HPRD, HuRI, IntAct, SPIKE; PMID 35271311, 16189514, 32296183]; Cwc22rt3 [BioGRID, DIP, HINT, IntAct, Lit-BM-17; PMID 24218557, 23236153, 22961380, 23084401, 28076346, 28502770, 29301961, 29997244, 30705154, 30728453, 32329775, 33007253, 35705093, 36867703, 22365833]; Cwc22rt6 [BioGRID, DIP, HINT, IntAct, Lit-BM-17; PMID 24218557, 23236153, 22961380, 23084401, 28076346, 28502770, 29301961, 29997244, 30705154, 30728453, 32329775, 33007253, 35705093, 36867703, 22365833]; Hnrnpa1 [HINT, SPIKE; PMID 14730019, 23084401, 23085716, 17145710]; Magoh [HINT, HPRD, IntAct, Lit-BM-17, SPIKE; PMID 14730019, 16209946, 16601204, 16923391, 16931718, 19033377, 19410547, 19478851, 20479275, 23084401, 33007253, 35705093, 36867703, 37020021, 22961380, 17145710]; Magohb [HINT, HPRD, IntAct, Lit-BM-17, SPIKE; PMID 14730019, 16209946, 16601204, 16923391, 16931718, 19033377, 19410547, 19478851, 20479275, 23084401, 33007253, 35705093, 36867703, 37020021, 22961380, 17145710]; Nom1 [HINT, IntAct; PMID 21576267, 35271311]; Pdcd4 [HuRI, IntAct; PMID 25416956, 32296183]; Poldip3 [HINT, InnateDB; PMID 18423201, 23084401]; Rbm8a [HINT, HPRD, IntAct, Lit-BM-17, SPIKE; PMID 14730019, 16209946, 16601204, 16923391, 16931718, 19033377, 19410547, 19417104, 19478851, 20479275, 23084401, 23085716, 28502770, 29301961, 30705154, 35271311, 36867703, 37020021, 20371770, 22961380, 17145710]; Smg1 [HINT, InnateDB; PMID 16452507, 19417104, 20371770]; Upf1 [HINT, HPRD; PMID 18066079, 35271311, 18423202]; Upf3b [HINT, IntAct, SPIKE; PMID 15361857, 16209946, 16601204, 19410547, 19478851, 20479275, 22961380, 23084401, 17145710]; Ywhag [DOMINO, SPIKE; PMID 15324660]; Ywhaq [HPRD, SPIKE; PMID 15324660]; Ywhaz [DOMINO, SPIKE; PMID 15324660]

Target: Eif4a3
Identifier: Q91VC3
Protein name: Eukaryotic initiation factor 4A-III